# DNA damage response > DNA repair polymerase activities > DNA polymerase zeta heterodimer > processivity subunit REV7

Organism: Spirodela polyrhiza
Source: MapMan bin assignment (PLAZA 5.0)

Genes assigned to this bin (1):
- Spipo7G0068100

Identifier: 14.2.6.2
Parent bin: DNA damage response > DNA repair polymerase activities > DNA polymerase zeta heterodimer
